Organism: Sphingobacterium nematocida. Proteins placed by automatic annotation (unreviewed entries).

Sub-pathway: pyridoxine 5'-phosphate from D-erythrose 4-phosphate
Step 3 of 5: phosphoserine transaminase (EC 2.6.1.52). Genes: serC (SAMN05660841_03902, A0A1T5GAY1)
  O-phospho-L-serine + 2-oxoglutarate = 3-phosphooxypyruvate + L-glutamate [RHEA:14329]
  4-(phosphooxy)-L-threonine + 2-oxoglutarate = (R)-3-hydroxy-2-oxo-4-phosphooxybutanoate + L-glutamate [RHEA:16573]
Step 5 of 5: pyridoxine 5'-phosphate synthase (EC 2.6.99.2). Genes: pdxJ (SAMN05660841_01888, A0A1T5DAC8)
  3-amino-2-oxopropyl phosphate + 1-deoxy-D-xylulose 5-phosphate = pyridoxine 5'-phosphate + phosphate + 2 H2O + H(+) [RHEA:15265]

Pathway: pyridoxine 5'-phosphate biosynthesis (cofactor biosynthesis) in Sphingobacterium nematocida.
